Organism: Spirodela polyrhiza
Source: MapMan bin assignment (PLAZA 5.0)

Genes assigned to this bin (1):
- Spipo31G0008900

MapMan bin: Protein homeostasis > ubiquitin-proteasome system > membrane-associated protein degradation > ER-associated protein degradation (ERAD) > HRD1 E3 ubiquitin ligase complex > substrate recruitment component OS9
Identifier: 19.2.4.2.1.4
Parent bin: Protein homeostasis > ubiquitin-proteasome system > membrane-associated protein degradation > ER-associated protein degradation (ERAD) > HRD1 E3 ubiquitin ligase complex
